Glyoxylate cycle in Aurantiacibacter gangjinensis

Class: Carbohydrate metabolism. Proteins placed by automatic annotation (unreviewed entries).

Sub-pathway: (S)-malate from isocitrate
Step 2 of 2: malate synthase (EC 2.3.3.9). Genes: glcB (AAW01_03855, A0A0G9MSF3)
  glyoxylate + acetyl-CoA + H2O = (S)-malate + CoA + H(+) [RHEA:18181]
